Pathway: Biotin metabolism - Sphingomonas radiodurans
KEGG pathway srad00780
Organism: Sphingomonas radiodurans (Prokaryotes > Bacteria > Alphaproteobacteria > Sphingomonas)
The steps and any description are KEGG's general ones. This genome's genes are matched to them by orthology.
Class: Metabolism > Metabolism of cofactors and vitamins

[Pimeloyl-ACP biosynthesis, BioC-BioH pathway, malonyl-ACP => pimeloyl-ACP (module M00572, partly present)]
(1) Malonyl-[acyl-carrier protein] => Malonyl-[acp] methyl ester. Reaction R09543. No gene is listed for this step.
(2) Malonyl-[acp] methyl ester => 3-Ketoglutaryl-[acp] methyl ester. Malonyl-[acp] methyl ester + Malonyl-[acyl-carrier protein] <=> 3-Ketoglutaryl-[acp] methyl ester + CO2 + Acyl-carrier protein (R10115, EC 2.3.1.179). Catalysed by 3-oxoacyl-[acyl-carrier-protein] synthase II: fabF (LLW23_00345).
(3) 3-Ketoglutaryl-[acp] methyl ester => 3-Hydroxyglutaryl-[acp] methyl ester. 3-Ketoglutaryl-[acp] methyl ester + NADPH + H+ <=> 3-Hydroxyglutaryl-[acp] methyl ester + NADP+ (R10116, EC 1.1.1.100). Catalysed by 3-oxoacyl-[acyl-carrier protein] reductase: fabG (LLW23_00355), LLW23_02475, LLW23_03620, LLW23_06555, LLW23_06765, LLW23_12835, LLW23_17110.
(4) 3-Hydroxyglutaryl-[acp] methyl ester => Enoylglutaryl-[acp] methyl ester. 3-Hydroxyglutaryl-[acp] methyl ester <=> Enoylglutaryl-[acp] methyl ester + H2O (R10117, EC 4.2.1.59). Catalysed by 3-hydroxyacyl-[acyl-carrier-protein] dehydratase: fabZ (LLW23_00180).
(5) Enoylglutaryl-[acp] methyl ester => Glutaryl-[acp] methyl ester. Enoylglutaryl-[acp] methyl ester + NADPH + H+ <=> Glutaryl-[acp] methyl ester + NADP+ (R10118, EC 1.3.1.10). Catalysed by enoyl-[acyl-carrier protein] reductase I: fabI (LLW23_12890).
(6) Glutaryl-[acp] methyl ester => 3-Ketopimeloyl-[acp] methyl ester. Glutaryl-[acp] methyl ester + Malonyl-[acyl-carrier protein] <=> 3-Ketopimeloyl-[acp] methyl ester + CO2 + Acyl-carrier protein (R10119, EC 2.3.1.179). Catalysed by 3-oxoacyl-[acyl-carrier-protein] synthase II: fabF.
(7) 3-Ketopimeloyl-[acp] methyl ester => 3-Hydroxypimeloyl-[acp] methyl ester. 3-Ketopimeloyl-[acp] methyl ester + NADPH + H+ <=> 3-Hydroxypimeloyl-[acp] methyl ester + NADP+ (R10120, EC 1.1.1.100). Catalysed by 3-oxoacyl-[acyl-carrier protein] reductase: fabG, LLW23_02475, LLW23_03620, LLW23_06555, LLW23_06765, LLW23_12835, LLW23_17110.
(8) 3-Hydroxypimeloyl-[acp] methyl ester => Enoylpimeloyl-[acp] methyl ester. 3-Hydroxypimeloyl-[acp] methyl ester <=> Enoylpimeloyl-[acp] methyl ester + H2O (R10121, EC 4.2.1.59). Catalysed by 3-hydroxyacyl-[acyl-carrier-protein] dehydratase: fabZ.
(9) Enoylpimeloyl-[acp] methyl ester => Pimeloyl-[acyl-carrier protein] methyl ester. Enoylpimeloyl-[acp] methyl ester + NADPH + H+ <=> Pimeloyl-[acyl-carrier protein] methyl ester + NADP+ (R10122, EC 1.3.1.10). Catalysed by enoyl-[acyl-carrier protein] reductase I: fabI.
(10) Pimeloyl-[acyl-carrier protein] methyl ester => Pimeloyl-[acyl-carrier protein]. Reaction R09725. No gene is listed for this step.

[Biotin biosynthesis, pimeloyl-ACP/CoA => biotin (module M00123, partly present)]
(1) Pimeloyl-[acyl-carrier protein] => 8-Amino-7-oxononanoate. Pimeloyl-[acyl-carrier protein] + L-Alanine <=> 8-Amino-7-oxononanoate + Acyl-carrier protein + CO2 (R10124, EC 2.3.1.47). Catalysed by 8-amino-7-oxononanoate synthase: LLW23_01285.
(2) New starting compound: Pimeloyl-CoA => 8-Amino-7-oxononanoate. Pimeloyl-CoA + L-Alanine <=> 8-Amino-7-oxononanoate + CoA + CO2 (R03210, EC 2.3.1.47). Catalysed by 8-amino-7-oxononanoate synthase: LLW23_01285.
(3) 8-Amino-7-oxononanoate => 7,8-Diaminononanoate. Reaction R03231. No gene is listed for this step.
(4) 7,8-Diaminononanoate => Dethiobiotin. Reaction R03182. No gene is listed for this step.
(5) Dethiobiotin => Biotin. Dethiobiotin + Sulfur donor + 2 S-Adenosyl-L-methionine + 2 e- + 2 H+ <=> Biotin + 2 L-Methionine + 2 5'-Deoxyadenosine (R01078, EC 2.8.1.6). Catalysed by biotin synthase: bioB (LLW23_06325).

[Further reactions]
  Biotin => Biotinyl-5'-AMP. ATP + Biotin <=> Diphosphate + Biotinyl-5'-AMP (R01074, EC 6.3.4.15). Catalysed by BirA family transcriptional regulator, biotin operon repressor / biotin---[acetyl-CoA-carboxylase] ligase: LLW23_05510.
  Biotinyl-5'-AMP => Holo-[carboxylase]. Biotinyl-5'-AMP + Apo-[carboxylase] <=> AMP + Holo-[carboxylase] (R05145, EC 6.3.4.15). Catalysed by BirA family transcriptional regulator, biotin operon repressor / biotin---[acetyl-CoA-carboxylase] ligase: LLW23_05510.
